Organism: Phyllostachys edulis
Source: MapMan bin assignment (PLAZA 5.0)

Genes assigned to this bin (3):
- PH02Gene05400
- PH02Gene09721
- PH02Gene17712

MapMan bin: Secondary metabolism > betaines > glycinebetaine biosynthesis > choline monooxygenase
Identifier: 9.3.1.1
Parent bin: Secondary metabolism > betaines > glycinebetaine biosynthesis
